MapMan bin: Cell wall organisation > hemicellulose > xylan > modification and degradation
Species: Cucumis sativus
Database: MapMan bin assignment (MapMan store resource 536)
Identifier: 21.2.2.2
Parent bin: Cell wall organisation > hemicellulose > xylan
Child terms with annotated genes: Cell wall organisation > hemicellulose > xylan > modification and degradation > O-acetyltransferase (RWA) (5); Cell wall organisation > hemicellulose > xylan > modification and degradation > xylan O-acetyltransferase (XOAT) (6); Cell wall organisation > hemicellulose > xylan > modification and degradation > glucuronoxylan 4-O-methyltransferase (2); Cell wall organisation > hemicellulose > xylan > modification and degradation > endo-beta-1,4-xylanase (2)

Cell wall organisation > hemicellulose > xylan > modification and degradation > O-acetyltransferase (RWA) (5):
csav3_1g032470, csav3_3g041770, csav3_6g028480, csav3_6g051500, csav3_ung230140

Cell wall organisation > hemicellulose > xylan > modification and degradation > xylan O-acetyltransferase (XOAT) (6):
csav3_4g008340, csav3_4g026310, csav3_4g026540, csav3_4g026550, csav3_5g010540, csav3_6g001880

Cell wall organisation > hemicellulose > xylan > modification and degradation > glucuronoxylan 4-O-methyltransferase (2):
csav3_1g007810, csav3_2g033080

Cell wall organisation > hemicellulose > xylan > modification and degradation > endo-beta-1,4-xylanase (2):
csav3_4g035400, csav3_5g011220
